Organism: Roseovarius litoreus. Proteins placed by automatic annotation (unreviewed entries).

Sub-pathway: malonyl-CoA from acetyl-CoA
Step 1 of 1: biotin carboxylase (EC 6.3.4.14). Genes: SAMN05443432_10444 (A0A1M7F4Q0)
  N(6)-biotinyl-L-lysyl-[protein] + hydrogencarbonate + ATP = N(6)-carboxybiotinyl-L-lysyl-[protein] + ADP + phosphate + H(+) [RHEA:13501]
Step 1 of 1: acetyl-CoA carboxytransferase (EC 2.1.3.15). Genes: accD (SAMN05443432_101299, A0A1M7A4T6), accA (SAMN05443432_11210, A0A1M7KT51)
  N(6)-carboxybiotinyl-L-lysyl-[protein] + acetyl-CoA = N(6)-biotinyl-L-lysyl-[protein] + malonyl-CoA [RHEA:54728]

Pathway: malonyl-CoA biosynthesis (lipid metabolism) in Roseovarius litoreus.
